Organism: Stylophora pistillata. Proteins placed by automatic annotation (unreviewed entries).

Sub-pathway: UDP-alpha-D-xylose from UDP-alpha-D-glucuronate
Step 1 of 1: UDP-glucuronate decarboxylase (EC 4.1.1.35). Genes: UXS1 (AWC38_SpisGene19484, A0A2B4RID9)
  UDP-alpha-D-glucuronate + H(+) = UDP-alpha-D-xylose + CO2 [RHEA:23916]

Not placed at a step:
Other members. Genes: uxs1 (AWC38_SpisGene25804, A0A2B4RJ32)

Pathway: UDP-alpha-D-xylose biosynthesis (nucleotide-sugar biosynthesis) in Stylophora pistillata.
